MapMan bin: Cell wall organisation > cellulose > cellulose modification
Species: Capsicum annuum
Database: MapMan bin assignment (PLAZA 5.0)
Identifier: 21.1.3
Parent bin: Cell wall organisation > cellulose
Child terms with annotated genes: Cell wall organisation > cellulose > cellulose modification > class-B endo-1,4-beta-glucanase (3); Cell wall organisation > cellulose > cellulose modification > class-C endo-1,4-beta-glucanase (2)

Cell wall organisation > cellulose > cellulose modification > class-B endo-1,4-beta-glucanase (3):
- CAN.G397.96
- CAN.G145.1
- CAN.G472.26

Cell wall organisation > cellulose > cellulose modification > class-C endo-1,4-beta-glucanase (2):
- CAN.G157.21
- CAN.G532.116
